EMBL GEMs Thermomonospora chromogena DSM 43794: Threonine and Lysine Metabolism
Organism: Thermomonospora chromogena DSM 43794
13 reactions and 22 genes.
The model file names no subsystems; reactions are grouped by the subsystem or pathway that their identifiers have in BiGG, VMH, KEGG or MetaCyc, so a group may be only a fragment of its pathway.

1. Aspartate kinase, EC 2.7.2.4
   L-Aspartate + ATP <-> 4-Phospho-L-aspartate + ADP  (cytosol)
   Genes: WP_093258320.1

2. Aspartate-semialdehyde dehydrogenase, EC 1.2.1.11
   L-Aspartate 4-semialdehyde + NADP+ + Phosphate <-> 4-Phospho-L-aspartate + H+ + NADPH  (cytosol)
   Genes: WP_093258319.1

3. L-allo-threonine dehydrogenase, EC 1.1.1.381
   L-Allo-threonine + NADP+ <-> L-2-Amino-3-oxobutanoate + H+ + NADPH  (cytosol)
   Genes: WP_093263406.1 or WP_093264412.1

4. Homoserine dehydrogenase (NADPH), EC 1.1.1.3
   L-Homoserine + NADP+ <-> L-Aspartate 4-semialdehyde + H+ + NADPH  (cytosol)
   Genes: WP_093263885.1

5. Dihydrodipicolinate synthase
   L-Aspartate 4-semialdehyde + Pyruvate -> 2,3-Dihydrodipicolinate + H+ + 2 H2O  (cytosol)
   Genes: WP_093257068.1 or WP_093259593.1 or WP_093260567.1

6. Dihydrodipicolinate reductase (NADPH), EC 1.3.1.26
   2,3-Dihydrodipicolinate + H+ + NADPH -> NADP+ + 2,3,4,5-Tetrahydrodipicolinate  (cytosol)
   Genes: WP_093263967.1

7. Tetrahydrodipicolinate succinylase, EC 2.3.1.117
   H2O + Succinyl-CoA + 2,3,4,5-Tetrahydrodipicolinate -> CoA + N-Succinyl-2-L-amino-6-oxoheptanedioate  (cytosol)
   Genes: WP_093257735.1

8. Succinyldiaminopimelate transaminase, EC 2.6.1.17
   2-Oxoglutarate + N-Succinyl-LL-2,6-diaminoheptanedioate <-> L-Glutamate + N-Succinyl-2-L-amino-6-oxoheptanedioate  (cytosol)
   Genes: WP_093257738.1 or WP_093262229.1

9. Homoserine kinase, EC 2.7.1.39
   ATP + L-Homoserine -> ADP + H+ + O-Phospho-L-homoserine  (cytosol)
   Genes: WP_093259347.1

10. Threonine synthase, EC 4.2.3.1
   H2O + O-Phospho-L-homoserine -> Phosphate + L-Threonine  (cytosol)
   Genes: WP_093258022.1 or WP_093259346.1 or WP_093263705.1

11. Succinyl-diaminopimelate desuccinylase, EC 3.5.1.18
   H2O + N-Succinyl-LL-2,6-diaminoheptanedioate -> LL-2,6-Diaminoheptanedioate + Succinate  (cytosol)
   Genes: WP_093257734.1 or WP_093259796.1 or WP_093260342.1

12. Diaminopimelate epimerase, EC 5.1.1.7
   LL-2,6-Diaminoheptanedioate <-> Meso-2,6-Diaminoheptanedioate  (cytosol)
   Genes: WP_093259643.1

13. Diaminopimelate decarboxylase, EC 4.1.1.20
   Meso-2,6-Diaminoheptanedioate + H+ -> CO2 + L-Lysine  (cytosol)
   Genes: WP_093257671.1 or WP_093259341.1